(R,R)-butane-2,3-diol biosynthesis in Corynebacterium canis

Class: Polyol metabolism. Proteins placed by automatic annotation (unreviewed entries).

Sub-pathway: (R,R)-butane-2,3-diol from pyruvate
Step 2 of 3: acetolactate decarboxylase (EC 4.1.1.5). Genes: budA (FRX94_07580, A0A5C5UHB2)
  (2S)-2-acetolactate + H(+) = (R)-acetoin + CO2 [RHEA:21580]
